A KEGG organism pathway
Organism: Capra hircus (goat) (Eukaryotes > Animals > Mammals > Artiodactyla)
Derived from the reference map by orthology, which does not show that the pathway is active here.

## Interactions and regulation (reference wiring, genes placed by orthology)
* Methanearsonous acid inhibits SDHA group (SDHA, SDHB, SDHC, SDHD) and COX3 group (COX3, COX1, COX2, COX7A2L, 102179296 [COX4], 102188434 [COX4], 102191741 [COX5A], 102179291 [COX5B], 102172376 [COX6A], 102181181 [COX6A], 102184937 [COX6B], 102179036 [COX6B], 102173770 [COX6C], 108635087 [COX7A], 102188675 [COX7A], 102175610 [COX7A], 102186286 [COX7B], 102184512 [COX7B], 102170877 [COX7C], 102173562 [COX7C], 108633170 [COX7C], 102188021 [COX8]).
* Dimethylarsinous acid inhibits SDHA group.
* Cadmium inhibits CYTB group (CYTB, 102172289 [UQCRFS1], 102169976 [CYC1], 102188264 [QCR1], 100861263 [QCR2], 102176290 [QCR6], 102183616 [QCR7], 102171149 [QCR8], 102187154 [QCR9], 108635646 [QCR9], 102168533 [QCR10]).
* Cadmium indirectly represses expression of SOD1.
* DDT indirectly inhibits SOD1.
* Lead inhibits SOD1 and CAT.
* Benzo[a]pyrene activates AHR.
* AHR induces expression of CYP1A1 and CYP1B1.
* 2,3,7,8-Tetrachlorodibenzodioxin activates AHR.
* 2,2',4,4'-Tetrabromodiphenyl ether indirectly induces expression of the complex of NOX4 + 102188617 [CYBA].
* The complex of NOX4 + 102188617 [CYBA] activates Superoxide.
* 4-(N-Nitrosomethylamino)-1-(3-pyridyl)-1-butanone indirectly induces expression of the complex of 102188617 [CYBA] + NCF1 + NCF2 + NOX1.
* The complex of 102188617 [CYBA] + NCF1 + NCF2 + NOX1 activates Superoxide.
* EGF activates EGFR.
* EGFR activates GRB2 and PIK3R3 group (PIK3R3, PIK3R2, PIK3R1, PIK3CB, PIK3CA, PIK3CD).
* GRB2 activates SOS1/SOS2.
* SOS1/SOS2 activates HRAS/KRAS/NRAS.
* HRAS/KRAS/NRAS activates BRAF/RAF1/ARAF and MAPK12 group (MAPK12, MAPK13, MAPK14, MAPK11).
* BRAF/RAF1/ARAF activates MAP2K1/MAP2K2 by phosphorylation.
* MAP2K1/MAP2K2 activates MAPK1/MAPK3 by phosphorylation.
* MAPK1/MAPK3 activates JUN/FOS.
* MAPK12 group activates JUN/FOS.
* PIK3R3 group activates RAC1.
* PIK3R3 group activates Phosphatidylinositol-3,4,5-trisphosphate.
* RAC1 activates the complex of 102188617 [CYBA] + NCF1 + NCF2 + NOX1.
* Phosphatidylinositol-3,4,5-trisphosphate inhibits PTEN by dephosphorylation.
* Phosphatidylinositol-3,4,5-trisphosphate activates AKT1/AKT3/AKT2 and PDPK1.
* AKT1/AKT3/AKT2 inhibits FOXO3 and BAD by phosphorylation.
* PDPK1 activates AKT1/AKT3/AKT2 by phosphorylation.
* HGF activates MET.
* MET activates PIK3R3 group and GRB2.
* Benzo[a]pyrene indirectly induces expression of the complex of 102188617 [CYBA] + NCF1 + NCF2 + NOX1.
* Reactive oxygen species inhibits PTEN, PTPN1, PTPRJ group (PTPRJ, ACP1, PTPN11, 102169118 [PTPN11]) and KEAP1.
* Reactive oxygen species activates MAP3K5, CHUK/IKBKB/IKBKG, PLD1/PLD2, MAP3K14 and HIF1A.
* MAP3K5 activates MAP2K4/MAP2K7 and MAPK12 group.
* MAP2K4/MAP2K7 activates MAPK10/MAPK9/MAPK8 by phosphorylation.
* MAPK10/MAPK9/MAPK8 activates JUN/FOS.
* PTPN1 inhibits MET by dephosphorylation.
* PTPRJ group inhibits SRC and PTK2.
* SRC activates ABL1/ABL2.
* SRC activates PRKCD by phosphorylation.
* PRKCD activates PRKD3/PRKD1/PRKD2 by phosphorylation.
* PRKD3/PRKD1/PRKD2 activates CHUK/IKBKB/IKBKG.
* CHUK/IKBKB/IKBKG phosphorylates NFKBIA.
* ABL1/ABL2 activates PRKD3/PRKD1/PRKD2 by phosphorylation.
* MAP3K14 activates RELA/NFKB1.
* PLD1/PLD2 activates PRKD3/PRKD1/PRKD2.
* KEAP1 inhibits NFE2L2.
* NFE2L2 induces expression of NQO1, HMOX1 and AKR1A1 group (AKR1A1, 102190498 [AKR1C3], 102176622 [AKR1C3], 102176340 [AKR1C3], 102177638 [AKR1C3], 102189495 [AKR1C3], 102186942 [AKR1C3], 102189109 [AKR1C3], 102187932 [AKR1C3], 102187204 [AKR1C3], 102187504 [AKR1C3], 102188684 [AKR1C3], 102188418 [AKR1C3]).
* The complex of HIF1A + ARNT induces expression of VEGFA.

## Genes
* AS3MT (100861071): arsenite methyltransferase [K07755; EC 2.1.1.137]
* MGST3 (100860758): microsomal glutathione S-transferase 3 [K00799; EC 2.5.1.18]
* 102174170: glutathione S-transferase A1 [K00799; EC 2.5.1.18]
* GSTM3 (102188913): glutathione S-transferase Mu 3 [K00799; EC 2.5.1.18]
* 100861222: glutathione S-transferase Mu 1 [K00799; EC 2.5.1.18]
* 102189813: glutathione S-transferase Mu 1 [K00799; EC 2.5.1.18]
* 102190481: glutathione S-transferase Mu 1 isoform X1 [K00799; EC 2.5.1.18]
* 102185621: glutathione S-transferase Mu 1 isoform X1 [K00799; EC 2.5.1.18]
* 108637838: glutathione S-transferase theta-1 isoform X1 [K00799; EC 2.5.1.18]
* 102178383: glutathione S-transferase theta-1 [K00799; EC 2.5.1.18]
* MGST2 (102185021): microsomal glutathione S-transferase 2 isoform X1 [K00799; EC 2.5.1.18]
* GSTO2 (102190488): glutathione S-transferase omega-2 [K00799; EC 2.5.1.18]
* 102174444: glutathione S-transferase A2 [K00799; EC 2.5.1.18]
* 102173702: glutathione S-transferase A2 [K00799; EC 2.5.1.18]
* 102175171: glutathione S-transferase A4 [K00799; EC 2.5.1.18]
* 102174708: glutathione S-transferase A4-like [K00799; EC 2.5.1.18]
* 102190016: glutathione S-transferase omega-1 [K00799; EC 2.5.1.18]
* 102189370: glutathione S-transferase omega-1 isoform X1 [K00799; EC 2.5.1.18]
* 106503993: glutathione S-transferase Mu 1 [K00799; EC 2.5.1.18]
* 108633298: glutathione S-transferase Mu 1-like [K00799; EC 2.5.1.18]
* MGST1 (108636034): microsomal glutathione S-transferase 1 [K00799; EC 2.5.1.18]
* 102179973: glutathione S-transferase theta-4 [K00799; EC 2.5.1.18]
* ND1 (1485856): NADH dehydrogenase subunit 1 [K03878; EC 7.1.1.2]
* ND2 (1485857): NADH dehydrogenase subunit 2 [K03879; EC 7.1.1.2]
* ND3 (1485863): NADH dehydrogenase subunit 3 [K03880; EC 7.1.1.2]
* ND4 (1485865): NADH dehydrogenase subunit 4 [K03881; EC 7.1.1.2]
* ND4L (1485864): NADH dehydrogenase subunit 4L [K03882; EC 7.1.1.2]
* ND5 (1485866): NADH dehydrogenase subunit 5 [K03883; EC 7.1.1.2]
* ND6 (1485867): NADH dehydrogenase subunit 6 [K03884; EC 7.1.1.2]
* NDUFV1 (102184322): NADH dehydrogenase [ubiquinone] flavoprotein 1, mitochondrial [K03942; EC 7.1.1.2]
* NDUFV2 (102176841): NADH dehydrogenase [ubiquinone] flavoprotein 2, mitochondrial [K03943; EC 7.1.1.2]
* NDUFV3 (102183643): NADH dehydrogenase [ubiquinone] flavoprotein 3, mitochondrial isoform X2 [K03944]
* NDUFA1 (102177419): NADH dehydrogenase [ubiquinone] 1 alpha subcomplex subunit 1 [K03945]
* NDUFA2 (102177332): NADH dehydrogenase [ubiquinone] 1 alpha subcomplex subunit 2 [K03946]
* NDUFA3 (102172091): NADH dehydrogenase [ubiquinone] 1 alpha subcomplex subunit 3 [K03947]
* COXFA4L2 (102179638): NADH dehydrogenase [ubiquinone] 1 alpha subcomplex subunit 4-like 2 [K03948]
* COXFA4 (100861284): cytochrome c oxidase subunit NDUFA4 [K03948]
* NDUFA5 (102187560): NADH dehydrogenase [ubiquinone] 1 alpha subcomplex subunit 5 [K03949]
* NDUFA6 (102171224): NADH dehydrogenase [ubiquinone] 1 alpha subcomplex subunit 6 [K03950]
* NDUFA7 (102176032): NADH dehydrogenase [ubiquinone] 1 alpha subcomplex subunit 7 [K03951]
* NDUFA8 (102168736): NADH dehydrogenase [ubiquinone] 1 alpha subcomplex subunit 8 [K03952]
* NDUFA9 (102179361): NADH dehydrogenase [ubiquinone] 1 alpha subcomplex subunit 9, mitochondrial [K03953]
* NDUFA10 (102181922): NADH dehydrogenase [ubiquinone] 1 alpha subcomplex subunit 10, mitochondrial [K03954]
* NDUFAB1 (102170842): acyl carrier protein, mitochondrial [K03955]
* NDUFA11 (102181026): NADH dehydrogenase [ubiquinone] 1 alpha subcomplex subunit 11 [K03956]
* NDUFA13 (102187118): NADH dehydrogenase [ubiquinone] 1 alpha subcomplex subunit 13 [K11353]
* NDUFB1 (102189802): NADH dehydrogenase [ubiquinone] 1 beta subcomplex subunit 1 [K03957]
* NDUFB2 (102174090): NADH dehydrogenase [ubiquinone] 1 beta subcomplex subunit 2, mitochondrial [K03958]
* NDUFB3 (102168216): NADH dehydrogenase [ubiquinone] 1 beta subcomplex subunit 3 [K03959]
* NDUFB4 (102177927): NADH dehydrogenase [ubiquinone] 1 beta subcomplex subunit 4 [K03960]
* NDUFB5 (102189432): NADH dehydrogenase [ubiquinone] 1 beta subcomplex subunit 5, mitochondrial [K03961]
* NDUFB6 (102182696): NADH dehydrogenase [ubiquinone] 1 beta subcomplex subunit 6 [K03962]
* NDUFB7 (102171860): NADH dehydrogenase [ubiquinone] 1 beta subcomplex subunit 7 [K03963]
* NDUFB8 (100861349): NADH dehydrogenase [ubiquinone] 1 beta subcomplex subunit 8, mitochondrial isoform X1 [K03964]
* NDUFB9 (102188420): NADH dehydrogenase [ubiquinone] 1 beta subcomplex subunit 9 isoform X1 [K03965]
* NDUFB10 (102168407): NADH dehydrogenase [ubiquinone] 1 beta subcomplex subunit 10 [K03966]
* NDUFB11 (102188663): NADH dehydrogenase [ubiquinone] 1 beta subcomplex subunit 11, mitochondrial [K11351]
* NDUFS1 (100861376): NADH-ubiquinone oxidoreductase 75 kDa subunit, mitochondrial [K03934; EC 7.1.1.2]
* NDUFS2 (102190747): NADH dehydrogenase [ubiquinone] iron-sulfur protein 2, mitochondrial [K03935; EC 7.1.1.2]
* NDUFS3 (102188065): NADH dehydrogenase [ubiquinone] iron-sulfur protein 3, mitochondrial [K03936; EC 7.1.1.2]
* NDUFS4 (102170635): NADH dehydrogenase [ubiquinone] iron-sulfur protein 4, mitochondrial [K03937]
* NDUFS5 (102170016): NADH dehydrogenase [ubiquinone] iron-sulfur protein 5 [K03938]
* NDUFS6 (102181207): NADH dehydrogenase [ubiquinone] iron-sulfur protein 6, mitochondrial isoform X1 [K03939]
* NDUFS7 (100860782): NADH dehydrogenase [ubiquinone] iron-sulfur protein 7, mitochondrial isoform X1 [K03940; EC 7.1.1.2]
* NDUFS8 (102185248): NADH dehydrogenase [ubiquinone] iron-sulfur protein 8, mitochondrial isoform X1 [K03941; EC 7.1.1.2]
* NDUFC1 (102186141): NADH dehydrogenase [ubiquinone] 1 subunit C1, mitochondrial [K03967]
* NDUFC2 (102182202): NADH dehydrogenase [ubiquinone] 1 subunit C2 [K03968]
* SDHA (102183107): succinate dehydrogenase [ubiquinone] flavoprotein subunit, mitochondrial [K00234; EC 1.3.5.1]
* SDHB (102183195): succinate dehydrogenase [ubiquinone] iron-sulfur subunit, mitochondrial isoform X1 [K00235; EC 1.3.5.1]
* SDHC (102189176): succinate dehydrogenase cytochrome b560 subunit, mitochondrial [K00236]
* SDHD (100860881): succinate dehydrogenase [ubiquinone] cytochrome b small subunit, mitochondrial [K00237]
* 102172289: cytochrome b-c1 complex subunit Rieske, mitochondrial [K00411; EC 7.1.1.8]
* CYTB (1485868): cytochrome b [K00412]
* 102169976: ubiquinol-cytochrome c reductase cytochrome c1 subunit [K00413]
* 102188264: cytochrome b-c1 complex subunit 1, mitochondrial [K00414]
* 100861263: cytochrome b-c1 complex subunit 2, mitochondrial [K00415]
* 102176290: ubiquinol-cytochrome c reductase subunit 6 [K00416]
* 102183616: ubiquinol-cytochrome c reductase subunit 7 [K00417]
* 102171149: ubiquinol-cytochrome c reductase subunit 8 [K00418]
* 102187154: ubiquinol-cytochrome c reductase subunit 9 [K00419]
* 108635646: ubiquinol-cytochrome c reductase subunit 9 [K00419]
* 102168533: ubiquinol-cytochrome c reductase subunit 10 [K00420]
* COX3 (1485862): cytochrome c oxidase subunit III [K02262]
* COX1 (1485858): cytochrome c oxidase subunit I [K02256; EC 7.1.1.9]
* COX2 (1485859): cytochrome c oxidase subunit II [K02261]
* 102179296: cytochrome c oxidase subunit 4 [K02263]
* 102188434: cytochrome c oxidase subunit 4 [K02263]
* 102191741: cytochrome c oxidase subunit 5a [K02264]
* 102179291: cytochrome c oxidase subunit 5b [K02265]
* 102172376: cytochrome c oxidase subunit 6a [K02266]
* 102181181: cytochrome c oxidase subunit 6a [K02266]
* 102184937: cytochrome c oxidase subunit 6b [K02267]
* 102179036: cytochrome c oxidase subunit 6b [K02267]
* 102173770: cytochrome c oxidase subunit 6c [K02268]
* 108635087: cytochrome c oxidase subunit 7a [K02270]
* COX7A2L (102187496): cytochrome c oxidase subunit 7a [K02270]
* 102188675: cytochrome c oxidase subunit 7a [K02270]
* 102175610: cytochrome c oxidase subunit 7a [K02270]
* 102186286: cytochrome c oxidase subunit 7b [K02271]
* 102184512: cytochrome c oxidase subunit 7b [K02271]
* 102170877: cytochrome c oxidase subunit 7c [K02272]
* 102173562: cytochrome c oxidase subunit 7c [K02272]
* 108633170: cytochrome c oxidase subunit 7c [K02272]
* 102188021: cytochrome c oxidase subunit 8 [K02273]
* ATP5F1A (102184488): ATP synthase subunit alpha, mitochondrial [K02132]
* ATP5F1B (102186463): ATP synthase subunit beta, mitochondrial [K02133; EC 7.1.2.2]
* ATP5F1C (102171890): ATP synthase subunit gamma, mitochondrial isoform X1 [K02136]
* ATP5F1D (102188764): ATP synthase subunit delta, mitochondrial [K02134]
* ATP5F1E (102188061): ATP synthase subunit epsilon, mitochondrial [K02135]
* 102173355: F-type H+-transporting ATPase subunit epsilon [K02135]
* ATP6 (1485861): ATP synthase F0 subunit 6 [K02126]
* ATP5PB (102178499): ATP synthase F(0) complex subunit B1, mitochondrial [K02127]
* ATP5MC3 (102180353): ATP synthase F(0) complex subunit C3, mitochondrial [K02128]
* ATP5MC2 (102168606): ATP synthase F(0) complex subunit C2, mitochondrial [K02128]
* ATP5MC1 (102168293): ATP synthase F(0) complex subunit C1, mitochondrial [K02128]
* ATP5PD (102173603): ATP synthase subunit d, mitochondrial [K02138]
* ATP5PO (102170632): ATP synthase subunit O, mitochondrial [K02137]
* ATP5PF (102187983): ATP synthase-coupling factor 6, mitochondrial [K02131]
* ATP8 (1485860): ATP synthase F0 subunit 8 [K02125]
* SOD2 (100860856): superoxide dismutase [Mn], mitochondrial [K04564; EC 1.15.1.1]
* VDAC1 (102173290): voltage-dependent anion-selective channel protein 1 [K05862]
* VDAC2 (102169457): voltage-dependent anion-selective channel protein 2 [K15040]
* VDAC3 (102176666): voltage-dependent anion-selective channel protein 3 isoform X1 [K15041]
* SLC25A5 (102173075): ADP/ATP translocase 2 [K05863]
* 102178813: solute carrier family 25 (mitochondrial adenine nucleotide translocator), member 4/5/6/31 [K05863]
* SLC25A31 (102176546): ADP/ATP translocase 4 [K05863]
* SLC25A4 (100861351): ADP/ATP translocase 1 [K05863]
* PPIF (102187374): peptidyl-prolyl cis-trans isomerase F, mitochondrial [K09565; EC 5.2.1.8]
* SOD1 (100861196): superoxide dismutase [Cu-Zn] [K04565; EC 1.15.1.1]
* CAT (100860855): catalase [K03781; EC 1.11.1.6]
* SLC26A1 (102190499): sulfate anion transporter 1 [K14700]
* SLC26A2 (102183319): sulfate transporter [K14701]
* SLC26A6 (102187722): solute carrier family 26 member 6 isoform X1 [K14704]
* SLC26A9 (102172831): solute carrier family 26 member 9 [K14706]
* CYP1A2 (102170554): cytochrome P450 1A2 [K07409; EC 1.14.14.1]
* CYP2E1 (102182294): cytochrome P450 2E1 [K07415; EC 1.14.14.-]
* CYP2F3 (102191547): cytochrome P450 2F3 precursor [K07416; EC 1.14.14.1]
* CYP1A1 (102170823): cytochrome P450 1A1 [K07408; EC 1.14.14.1]
* CYP1B1 (102184252): cytochrome P450 1B1 [K07410; EC 1.14.14.1]
* EPHX1 (100860945): epoxide hydrolase 1 precursor [K01253; EC 3.3.2.9]
* EPHX2 (102185835): bifunctional epoxide hydrolase 2 [K08726; EC 3.3.2.10, 3.1.3.76]
* EPHX3 (102184515): epoxide hydrolase 3 isoform X1 [K22368; EC 3.3.2.10]
* EPHX4 (102169445): epoxide hydrolase 4 [K22369; EC 3.3.-.-]
* AKR1A1 (102181747): alcohol dehydrogenase [NADP(+)] [K00002; EC 1.1.1.2]
* 102190498: dihydrodiol dehydrogenase 3 [K04119; EC 1.1.1.51, 1.1.1.188, 1.1.1.213, 1.1.1.357]
* 102176622: dihydrodiol dehydrogenase 3 [K04119; EC 1.1.1.51, 1.1.1.188, 1.1.1.213, 1.1.1.357]
* 102176340: dihydrodiol dehydrogenase 3 [K04119; EC 1.1.1.51, 1.1.1.188, 1.1.1.213, 1.1.1.357]
* 102177638: dihydrodiol dehydrogenase 3 isoform X1 [K04119; EC 1.1.1.51, 1.1.1.188, 1.1.1.213, 1.1.1.357]
* 102189495: dihydrodiol dehydrogenase 3 isoform X1 [K04119; EC 1.1.1.51, 1.1.1.188, 1.1.1.213, 1.1.1.357]
* 102186942: dihydrodiol dehydrogenase 3-like isoform X1 [K04119; EC 1.1.1.51, 1.1.1.188, 1.1.1.213, 1.1.1.357]
* 102189109: dihydrodiol dehydrogenase 3 [K04119; EC 1.1.1.51, 1.1.1.188, 1.1.1.213, 1.1.1.357]
* 102187932: dihydrodiol dehydrogenase 3-like [K04119; EC 1.1.1.51, 1.1.1.188, 1.1.1.213, 1.1.1.357]
* 102187204: dihydrodiol dehydrogenase 3 isoform X1 [K04119; EC 1.1.1.51, 1.1.1.188, 1.1.1.213, 1.1.1.357]
* 102187504: prostaglandin F synthase 1-like [K04119; EC 1.1.1.51, 1.1.1.188, 1.1.1.213, 1.1.1.357]
* 102188684: prostaglandin F synthase 1 isoform X1 [K04119; EC 1.1.1.51, 1.1.1.188, 1.1.1.213, 1.1.1.357]
* 102188418: dihydrodiol dehydrogenase 3-like [K04119; EC 1.1.1.51, 1.1.1.188, 1.1.1.213, 1.1.1.357]
* NQO1 (102173771): NAD(P)H dehydrogenase [quinone] 1 [K00355; EC 1.6.5.2]
* 108633281: carbonyl reductase [NADPH] 1 [K00079; EC 1.1.1.184, 1.1.1.189, 1.1.1.197]
* 102178311: carbonyl reductase [NADPH] 1 [K00079; EC 1.1.1.184, 1.1.1.189, 1.1.1.197]
* 102172669: carbonyl reductase [NADPH] 1 [K00079; EC 1.1.1.184, 1.1.1.189, 1.1.1.197]
* AHR (102188109): aryl hydrocarbon receptor [K09093]
* LPO (100860761): lactoperoxidase precursor [K12550; EC 1.11.1.7]
* NOX4 (102181655): NADPH oxidase 4 isoform X1 [K21423; EC 1.6.3.-]
* 102188617: cytochrome b-245 light chain [K08009]
* NOX1 (102178048): NADPH oxidase 1 [K08008]
* NCF1 (102176291): neutrophil cytosol factor 1 [K08011]
* NCF2 (102171728): neutrophil cytosol factor 2 isoform X2 [K08010]
* EGF (106502173): LOW QUALITY PROTEIN: pro-epidermal growth factor [K04357]
* EGFR (102172767): epidermal growth factor receptor [K04361; EC 2.7.10.1]
* HGF (102183288): hepatocyte growth factor isoform X2 [K05460]
* MET (102181186): hepatocyte growth factor receptor isoform X2 [K05099; EC 2.7.10.1]
* GRB2 (102170356): growth factor receptor-bound protein 2 [K04364]
* SOS1 (102185660): son of sevenless homolog 1 isoform X1 [K03099]
* SOS2 (102184154): son of sevenless homolog 2 [K03099]
* HRAS (102186668): GTPase HRas isoform X1 [K02833]
* KRAS (102172519): GTPase KRas isoform X1 [K07827]
* NRAS (102187180): GTPase NRas [K07828]
* ARAF (102169370): serine/threonine-protein kinase A-Raf isoform X1 [K08845; EC 2.7.11.1]
* BRAF (102174360): serine/threonine-protein kinase B-raf isoform X1 [K04365; EC 2.7.11.1]
* RAF1 (108638619): RAF proto-oncogene serine/threonine-protein kinase [K04366; EC 2.7.11.1]
* MAP2K1 (102190520): dual specificity mitogen-activated protein kinase kinase 1 isoform X4 [K04368; EC 2.7.12.2]
* MAP2K2 (102175285): dual specificity mitogen-activated protein kinase kinase 2 [K04369; EC 2.7.12.2]
* MAPK1 (102186040): mitogen-activated protein kinase 1 [K04371; EC 2.7.11.24]
* MAPK3 (102188824): mitogen-activated protein kinase 3 [K04371; EC 2.7.11.24]
* MAP3K5 (102172156): mitogen-activated protein kinase kinase kinase 5 [K04426; EC 2.7.11.25]
* MAP2K4 (102175799): dual specificity mitogen-activated protein kinase kinase 4 isoform X1 [K04430; EC 2.7.12.2]
* MAP2K7 (102173178): dual specificity mitogen-activated protein kinase kinase 7 isoform X1 [K04431; EC 2.7.12.2]
* MAPK10 (102182774): mitogen-activated protein kinase 10 isoform X1 [K04440; EC 2.7.11.24]
* MAPK9 (102170408): mitogen-activated protein kinase 9 isoform X1 [K04440; EC 2.7.11.24]
* MAPK8 (100861087): mitogen-activated protein kinase 8 isoform X1 [K04440; EC 2.7.11.24]
* MAPK12 (102180926): mitogen-activated protein kinase 12 isoform X1 [K04441; EC 2.7.11.24]
* MAPK13 (100860996): mitogen-activated protein kinase 13 [K04441; EC 2.7.11.24]
* MAPK14 (102189174): mitogen-activated protein kinase 14 isoform X1 [K04441; EC 2.7.11.24]
* MAPK11 (102184510): mitogen-activated protein kinase 11 isoform X1 [K04441; EC 2.7.11.24]
* JUN (102185423): transcription factor AP-1 [K04448]
* FOS (102171520): proto-oncogene c-Fos [K04379]
* PIK3R3 (102179343): phosphatidylinositol 3-kinase regulatory subunit gamma [K02649]
* PIK3R2 (102170135): phosphatidylinositol 3-kinase regulatory subunit beta isoform X1 [K02649]
* PIK3R1 (102188710): phosphatidylinositol 3-kinase regulatory subunit alpha isoform X1 [K02649]
* PIK3CB (102185042): phosphatidylinositol 4,5-bisphosphate 3-kinase catalytic subunit beta isoform [K00922; EC 2.7.1.153]
* PIK3CA (102168391): phosphatidylinositol 4,5-bisphosphate 3-kinase catalytic subunit alpha isoform [K00922; EC 2.7.1.153]
* PIK3CD (102177551): phosphatidylinositol 4,5-bisphosphate 3-kinase catalytic subunit delta isoform isoform X1 [K00922; EC 2.7.1.153]
* RAC1 (102173438): ras-related C3 botulinum toxin substrate 1 isoform X1 [K04392]
* PDPK1 (102184966): 3-phosphoinositide-dependent protein kinase 1 isoform X1 [K06276; EC 2.7.11.1]
* AKT1 (100860904): RAC-alpha serine/threonine-protein kinase [K04456; EC 2.7.11.1]
* AKT3 (102174051): RAC-gamma serine/threonine-protein kinase isoform X1 [K04456; EC 2.7.11.1]
* AKT2 (102187521): RAC-beta serine/threonine-protein kinase [K04456; EC 2.7.11.1]
* FOXO3 (102188676): forkhead box protein O3 [K09408]
* BAD (102189930): bcl2-associated agonist of cell death [K02158]
* PTPN1 (102191814): tyrosine-protein phosphatase non-receptor type 1 isoform X1 [K05696; EC 3.1.3.48]
* PTEN (102185891): phosphatidylinositol 3,4,5-trisphosphate 3-phosphatase and dual-specificity protein phosphatase PTEN isoform X2 [K01110; EC 3.1.3.16, 3.1.3.48, 3.1.3.67]
* CHUK (102181262): inhibitor of nuclear factor kappa-B kinase subunit alpha isoform X1 [K04467; EC 2.7.11.10]
* IKBKB (102177406): inhibitor of nuclear factor kappa-B kinase subunit beta isoform X1 [K07209; EC 2.7.11.10]
* IKBKG (102171591): NF-kappa-B essential modulator isoform X1 [K07210]
* NFKBIA (102169137): NF-kappa-B inhibitor alpha [K04734]
* RELA (102174096): transcription factor p65 [K04735]
* NFKB1 (102175660): nuclear factor NF-kappa-B p105 subunit isoform X1 [K02580]
* PRKCD (102171471): protein kinase C delta type isoform X1 [K06068; EC 2.7.11.13]
* PTPRJ (102174768): receptor-type tyrosine-protein phosphatase eta [K05698; EC 3.1.3.48]
* ACP1 (100861348): low molecular weight phosphotyrosine protein phosphatase isoform X3 [K14394; EC 3.1.3.2, 3.1.3.48]
* PTPN11 (102177271): tyrosine-protein phosphatase non-receptor type 11 isoform X1 [K07293; EC 3.1.3.48]
* 102169118: tyrosine-protein phosphatase non-receptor type 11 [K07293; EC 3.1.3.48]
* SRC (102182890): proto-oncogene tyrosine-protein kinase Src isoform X1 [K05704; EC 2.7.10.2]
* ABL1 (102184349): tyrosine-protein kinase ABL1 isoform X1 [K06619; EC 2.7.10.2]
* ABL2 (102186140): Abelson tyrosine-protein kinase 2 isoform X3 [K08887; EC 2.7.10.2]
* PRKD3 (102174216): serine/threonine-protein kinase D3 [K06070; EC 2.7.11.13]
* PRKD1 (106503372): serine/threonine-protein kinase D1 isoform X1 [K06070; EC 2.7.11.13]
* PRKD2 (102175981): serine/threonine-protein kinase D2 isoform X1 [K06070; EC 2.7.11.13]
* PTK2 (102177814): focal adhesion kinase 1 isoform X1 [K05725; EC 2.7.10.2]
* PLD1 (102174434): phospholipase D1 isoform X5 [K01115; EC 3.1.4.4]
* PLD2 (102176556): phospholipase D2 [K01115; EC 3.1.4.4]
* MAP3K14 (102189617): mitogen-activated protein kinase kinase kinase 14 [K04466; EC 2.7.11.25]
* HIF1A (100861391): hypoxia-inducible factor 1-alpha [K08268]
* ARNT (102183027): aryl hydrocarbon receptor nuclear translocator isoform X1 [K09097]
* VEGFA (100860957): vascular endothelial growth factor A isoform 1 precursor [K05448]
* KEAP1 (102182688): kelch-like ECH-associated protein 1 [K10456]
* NFE2L2 (102176737): nuclear factor erythroid 2-related factor 2 [K05638]
* HMOX1 (100860951): heme oxygenase 1 [K00510; EC 1.14.14.18]

## Compounds on the reference map, across all species
H2O; NAD+; NADPH; NADP+; Oxygen; S-Adenosyl-L-methionine; S-Adenosyl-L-homocysteine; Iron; Hydrogen peroxide; Glutathione; Copper; Acetaldehyde; Glutathione disulfide; Phenol; Nickel; Ethanol; p-Benzoquinone; Hydroquinone; Superoxide; Estradiol-17beta; Benzene; Cadmium; Benzene oxide; p-Benzosemiquinone; Pentachlorophenol; Benzene-1,2,4-triol; Tetrachlorohydroquinone; N-Hydroxy-4-aminobiphenyl; DDT; 2-Hydroxyestradiol; Semiquinone; Phosphatidylinositol-3,4,5-trisphosphate; Chromium; Arsenic; Lead; Methylarsonate; Methanearsonous acid; Cacodylate; Benzo[a]pyrene; 2,3,7,8-Tetrachlorodibenzodioxin; 4-Aminobiphenyl; 4-Hydroxy-17beta-estradiol; Benzo[a]pyrene-7,8-oxide; Benzo[a]pyrene-7,8-dihydrodiol; 2-Amino-1-methyl-6-phenylimidazo[4,5-b]pyridine; 4-(N-Nitrosomethylamino)-1-(3-pyridyl)-1-butanone; Hydroxyl radical; 2,2',4,4'-Tetrabromodiphenyl ether; Chloranil; Cobalt; Dimethylarsinous acid; 4-Nitrosobiphenyl; Hydronitroxide radical; Benzo[a]pyrene-7,8-diol; Benzo[a]pyrene-7,8-dione; 17beta-Estradiol-2,3-quinone; Reactive oxygen species

This pathway is Chemical carcinogenesis - reactive oxygen species - Capra hircus (goat).
KEGG pathway chx05208
Class: Human Diseases > Cancer: overview

It is well established that cancer is a multi-step process which involves initiation, promotion and progression. Chemical carcinogens can alter any of these processes to induce their carcinogenic effects. In the majority of instances, chemical carcinogens, directly or after xenobiotic metabolism, induce DNA damage and act in a 'genotoxic' manner. There is, however, a group of carcinogens that induce cancer via nongenotoxic mechanisms. The biochemical modes of action for nongenotoxic carcinogens are diverse, one example of which is induction of oxidative stress. Trace metals and organic xenobiotics are typical classes of environmental pollutants with prooxidant effects. Trace metals generate reactive oxygen species (ROS) depending on their ability to lose electrons and catalyze Haber Weiss and Fenton reactions. ROS are also generated due to induction of various cytochrome P450 isoenzymes during detoxification of chemical carcinogens. Increased ROS generation often has been linked to DNA damage that can lead to mutations and may, therefore, play an important role in the initiation and progression of multistage carcinogenesis. Besides causing DNA damage, ROS further induce multiple intracellular signaling pathways, notably NF-kappa B, JNK/SAPK/p38, as well as Erk/MAPK. These signaling routes can lead to transcriptional induction of target genes that could promote proliferation or confer apoptosis resistance to exposed cells.

## Related pathways
* Oxidative phosphorylation; Metabolism of xenobiotics by cytochrome P450; MAPK signaling pathway; NF-kappa B signaling pathway; HIF-1 signaling pathway; PI3K-Akt signaling pathway; VEGF signaling pathway; Chemical carcinogenesis - receptor activation; Renal cell carcinoma; Prostate cancer; Bladder cancer; Acute myeloid leukemia; Small cell lung cancer; Non-small cell lung cancer; Breast cancer; Hepatocellular carcinoma

## References
* Henkler F et al. The role of oxidative stress in carcinogenesis induced by metals and xenobiotics. Cancers (Basel) 2:376-96 (2010) doi:10.3390/cancers2020376
* Lee JC et al. Oxidative stress and metal carcinogenesis. Free Radic Biol Med 53:742-57 (2012) doi:10.1016/j.freeradbiomed.2012.06.002
* Hu Y et al. The Role of Reactive Oxygen Species in Arsenic Toxicity. Biomolecules 10:E240 (2020) doi:10.3390/biom10020240
* Ozturk M et al. Arsenic and Human Health: Genotoxicity, Epigenomic Effects, and Cancer Signaling. Biol Trace Elem Res 10.1007/s12011-021-02719-w (2021) doi:10.1007/s12011-021-02719-w
* Hubaux R et al. Molecular features in arsenic-induced lung tumors. Mol Cancer 12:20 (2013) doi:10.1186/1476-4598-12-20
* Naranmandura H et al. Mitochondria are the main target organelle for trivalent monomethylarsonous acid (MMA(III))-induced cytotoxicity. Chem Res Toxicol 24:1094-103 (2011) doi:10.1021/tx200156k
* Faita F et al. Arsenic-induced genotoxicity and genetic susceptibility to arsenic-related pathologies. Int J Environ Res Public Health 10:1527-46 (2013) doi:10.3390/ijerph10041527
* Sage AP et al. Oncogenomic disruptions in arsenic-induced carcinogenesis. Oncotarget 8:25736-25755 (2017) doi:10.18632/oncotarget.15106
* Jomova K and Valko M. Advances in metal-induced oxidative stress and human disease. Toxicology 283:65-87 (2011) doi:10.1016/j.tox.2011.03.001
* Valko M et al. Free radicals, metals and antioxidants in oxidative stress-induced cancer. Chem Biol Interact 160:1-40 (2006) doi:10.1016/j.cbi.2005.12.009
* Tumolo M et al. Chromium Pollution in European Water, Sources, Health Risk, and Remediation Strategies: An Overview. Int J Environ Res Public Health 17:E5438 (2020) doi:10.3390/ijerph17155438
* Wang Y et al. Carcinogenicity of chromium and chemoprevention: a brief update. Onco Targets Ther 10:4065-4079 (2017) doi:10.2147/OTT.S139262
* Jin X et al. The evaluation of p,p'-DDT exposure on cell adhesion of hepatocellular carcinoma. Toxicology 322:99-108 (2014) doi:10.1016/j.tox.2014.05.002
* Liou GY and Storz P. Reactive oxygen species in cancer. Free Radic Res 44:479-96 (2010) doi:10.3109/10715761003667554
* Murata M et al. Mechanism of oxidative DNA damage induced by carcinogenic 4-aminobiphenyl. Free Radic Biol Med 30:765-73 (2001) doi:10.1016/S0891-5849(01)00463-4
* Title. Pentachlorophenol and Some Related Compounds (2019)
* Zhu BZ and Shan GQ. Potential mechanism for pentachlorophenol-induced carcinogenicity: a novel mechanism for metal-independent production of hydroxyl radicals. Chem Res Toxicol 22:969-77 (2009) doi:10.1021/tx900030v
* McHale CM et al. Current understanding of the mechanism of benzene-induced leukemia in humans: implications for risk assessment. Carcinogenesis 33:240-52 (2012) doi:10.1093/carcin/bgr297
* Scharf P et al. Cellular and Molecular Mechanisms of Environmental Pollutants on Hematopoiesis. Int J Mol Sci 21:E6996 (2020) doi:10.3390/ijms21196996
* Snyder R. Leukemia and benzene. Int J Environ Res Public Health 9:2875-93 (2012) doi:10.3390/ijerph9082875
* Snyder R and Hedli CC. An overview of benzene metabolism. Environ Health Perspect 104 Suppl 6:1165-71 (1996) PMID:9118888
* Kawanishi S et al. The role of metals in site-specific DNA damage with reference to carcinogenesis. Free Radic Biol Med 32:822-32 (2002) doi:10.1016/S0891-5849(02)00779-7
* Das DN et al. Phytotherapeutic approach: a new hope for polycyclic aromatic hydrocarbons induced cellular disorders, autophagic and apoptotic cell death. Toxicol Mech Methods 27:1-17 (2017) doi:10.1080/15376516.2016.1268228
* Shultz CA et al. Specificity of human aldo-keto reductases, NAD(P)H:quinone oxidoreductase, and carbonyl reductases to redox-cycle polycyclic aromatic hydrocarbon diones and 4-hydroxyequilenin-o-quinone. Chem Res Toxicol 24:2153-66 (2011) doi:10.1021/tx200294c
* Penning TM. Human aldo-keto reductases and the metabolic activation of polycyclic aromatic hydrocarbons. Chem Res Toxicol 27:1901-17 (2014) doi:10.1021/tx500298n
* Burczynski ME and Penning TM. Genotoxic polycyclic aromatic hydrocarbon ortho-quinones generated by aldo-keto reductases induce CYP1A1 via nuclear translocation of the aryl hydrocarbon receptor. Cancer Res 60:908-15 (2000)
* Xue W and Warshawsky D. Metabolic activation of polycyclic and heterocyclic aromatic hydrocarbons and DNA damage: a review. Toxicol Appl Pharmacol 206:73-93 (2005) doi:10.1016/j.taap.2004.11.006
* Chen ZH et al. Resveratrol inhibits TCDD-induced expression of CYP1A1 and CYP1B1 and catechol estrogen-mediated oxidative DNA damage in cultured human mammary epithelial cells. Carcinogenesis 25:2005-13 (2004) doi:10.1093/carcin/bgh183
* Rifkind AB. CYP1A in TCDD toxicity and in physiology-with particular reference to CYP dependent arachidonic acid metabolism and other endogenous substrates. Drug Metab Rev 38:291-335 (2006) doi:10.1080/03602530600570107
* Cavalieri EL et al. Molecular origin of cancer: catechol estrogen-3,4-quinones as endogenous tumor initiators. Proc Natl Acad Sci U S A 94:10937-42 (1997) PMID:9380738
* Zhu BT and Conney AH. Functional role of estrogen metabolism in target cells: review and perspectives. Carcinogenesis 19:1-27 (1998) PMID:9472688
* McKillop IH and Schrum LW. Role of alcohol in liver carcinogenesis. Semin Liver Dis 29:222-32 (2009) doi:10.1055/s-0029-1214377
* Gonzalez FJ. Role of cytochromes P450 in chemical toxicity and oxidative stress: studies with CYP2E1. Mutat Res 569:101-10 (2005) doi:10.1016/j.mrfmmm.2004.04.021
* Montalbano AM et al. Cytotoxic and genotoxic effects of the flame retardants (PBDE-47, PBDE-99 and PBDE-209) in human bronchial epithelial cells. Chemosphere 245:125600 (2020) doi:10.1016/j.chemosphere.2019.125600
* Sun HN et al. Regulatory function of peroxiredoxin I on 4-(methylnitrosamino)-1-(3-pyridyl)-1-butanone-induced lung cancer development. Oncol Lett 21:465 (2021) doi:10.3892/ol.2021.12726
* Pluchino LA and Wang HC. Chronic exposure to combined carcinogens enhances breast cell carcinogenesis with mesenchymal and stem-like cell properties. PLoS One 9:e108698 (2014) doi:10.1371/journal.pone.0108698
* Pluchino LA et al. Reactive oxygen species-mediated breast cell carcinogenesis enhanced by multiple carcinogens and intervened by dietary ergosterol and mimosine. Free Radic Biol Med 80:12-26 (2015) doi:10.1016/j.freeradbiomed.2014.12.015
* Moldogazieva NT et al. Reactive Oxygen and Nitrogen Species-Induced Protein Modifications: Implication in Carcinogenesis and Anticancer Therapy. Cancer Res 78:6040-6047 (2018) doi:10.1158/0008-5472.CAN-18-0980
* Kirtonia A et al. The multifaceted role of reactive oxygen species in tumorigenesis. Cell Mol Life Sci 77:4459-4483 (2020) doi:10.1007/s00018-020-03536-5
* Kumari S et al. Reactive Oxygen Species: A Key Constituent in Cancer Survival. Biomark Insights 13:1177271918755391 (2018) doi:10.1177/1177271918755391
* Gao X and Schottker B. Reduction-oxidation pathways involved in cancer development: a systematic review of literature reviews. Oncotarget 8:51888-51906 (2017) doi:10.18632/oncotarget.17128
* Storz P. Reactive oxygen species in tumor progression. Front Biosci 10:1881-96 (2005) doi:10.2741/1667
* Assi M. The differential role of reactive oxygen species in early and late stages of cancer. Am J Physiol Regul Integr Comp Physiol 313:R646-R653 (2017) doi:10.1152/ajpregu.00247.2017
* Storz P et al. Protein kinase Cdelta selectively regulates protein kinase D-dependent activation of NF-kappaB in oxidative stress signaling. Mol Cell Biol 24:2614-26 (2004) doi:10.1128/MCB.24.7.2614-2626.2004
* Nourazarian AR et al. Roles of oxidative stress in the development and progression of breast cancer. Asian Pac J Cancer Prev 15:4745-51 (2014) doi:10.7314/apjcp.2014.15.12.4745
* Zheng F et al. Redox toxicology of environmental chemicals causing oxidative stress. Redox Biol 34:101475 (2020) doi:10.1016/j.redox.2020.101475
